Ubiquinone biosynthesis in Onychorhynchus coronatus

Class: Cofactor biosynthesis. Proteins placed by automatic annotation (unreviewed entries).

Member: 4-hydroxybenzoate polyprenyltransferase (EC 2.5.1.39). Genes: Ubiad1 (ONYCOR_R02925, A0A7K5ZRB7)
  all-trans-decaprenyl diphosphate + 4-hydroxybenzoate = 4-hydroxy-3-(all-trans-decaprenyl)benzoate + diphosphate [RHEA:44564]
  menadiol + (2E,6E,10E)-geranylgeranyl diphosphate = menaquinol-4 + diphosphate [RHEA:74083]
Other members. Genes: Coq9 (ONYCOR_R04654, A0A7K5ZKC2), Coq8a (ONYCOR_R00546, A0A7K5ZQL2)
